Adenosylcobalamin biosynthesis in Thalassoglobus neptunius

Class: Cofactor biosynthesis. Proteins placed by automatic annotation (unreviewed entries).

Sub-pathway: adenosylcobalamin from cob(II)yrinate a,c-diamide
Step 2 of 7: corrinoid adenosyltransferase (EC 2.5.1.17). Genes: KOR42_32650 (A0A5C5WQC3)
  2 cob(II)alamin + reduced [electron-transfer flavoprotein] + 2 ATP = 2 adenosylcob(III)alamin + 2 triphosphate + oxidized [electron-transfer flavoprotein] + 3 H(+) [RHEA:28671]
  2 cob(II)yrinate a,c diamide + reduced [electron-transfer flavoprotein] + 2 ATP = 2 adenosylcob(III)yrinate a,c-diamide + 2 triphosphate + oxidized [electron-transfer flavoprotein] + 3 H(+) [RHEA:11528]
